# Curcumin Degradation (SMP0463149, PW482121)

Organism: Bacteroides graminisolvens DSM 19988 = JCM 15093
Category: Metabolite Pathway / Metabolic
Propagated by homology from SMP0001910

## Description
Curcumin is metabolized by being reduced through a NADPH dependent curcumin reductase resulting in a dihydrocurcumin. This compound is then reduced again through a NADPH-dependent dihydrocurcumin reductase resulting in a tetrahydrocurcumin. It is not know yet how this compound enters E.coli

## Genes in the diagram
JCM15093_1597

## Compounds and other labels in the diagram
Curcumin; Dihydrocurcumin; Hydrogen Ion; NADP; NADPH; Tetrahydrocurcumin